EMBL GEMs Heliobacterium modesticaldum Ice1 Ice1 ATCC 51547: Transport, Outer Membrane
Organism: Heliobacterium modesticaldum Ice1 Ice1 ATCC 51547
7 reactions and 1 gene.
The model file names no subsystems; reactions are grouped by the subsystem or pathway that their identifiers have in BiGG, VMH, KEGG or MetaCyc, so a group may be only a fragment of its pathway.

- 3-Methylbutanoic acid [extracellular space] <-> 3-Methylbutanoic acid [periplasm]. 3-methylbutanoic acid transport via diffusion (extracellular to periplasm), encoded by WP_012282592.1.
- 4-Hydroxybenzoate [extracellular space] <-> 4-Hydroxybenzoate [periplasm]. 4-Hydroxybenzoate transport (extracellular), encoded by WP_012282592.1.
- Arsenate [extracellular space] <-> Arsenate [periplasm]. Arsenate transporter (extracellular to periplasm), encoded by WP_012282592.1.
- Guanine [extracellular space] <-> Guanine [periplasm]. Guanine transport via diffusion (extracellular to periplasm), encoded by WP_012282592.1.
- Nitrogen [extracellular space] <-> Nitrogen [periplasm]. Nitrogen exchange, diffusion (extra-organism to periplasm), encoded by WP_012282592.1.
- Protoheme [periplasm] -> Protoheme [extracellular space]. Protoheme transport irreversible out via diffusion (periplasm to extracellular), no gene assigned.
- Toluene [extracellular space] <-> Toluene [periplasm]. Toluene  outer membrane porin transport, encoded by WP_012282592.1.